Organism: Escherichia coli O127:H6 str. E2348/69. Proteins placed by automatic annotation (unreviewed entries).

Sub-pathway: ppGpp from GDP
Step 1 of 1: guanosine-3',5'-bis(diphosphate) 3'-diphosphatase (EC 3.1.7.2). Genes: spoT (E2348C_3914, B7UM72)
  guanosine 3',5'-bis(diphosphate) + H2O = GDP + diphosphate + H(+) [RHEA:14253]

Pathway: ppGpp biosynthesis (purine metabolism) in Escherichia coli O127:H6 str. E2348/69.
